One subsystem of EMBL GEMs Marinagarivorans algicola Z1, a genome-scale metabolic model of Marinagarivorans algicola Z1: 15 reactions and 23 genes.
The model file names no subsystems; reactions are grouped by the subsystem or pathway that their identifiers have in BiGG, VMH, KEGG or MetaCyc, so a group may be only a fragment of its pathway.

reaction | equation | compartment | EC | gene rule | PMID
Enolase | D-Glycerate 2-phosphate <-> H2O + Phosphoenolpyruvate | cytosol | 4.2.1.11 | WP_053981854.1 | -
Pyruvate kinase | ADP + H+ + Phosphoenolpyruvate -> ATP + Pyruvate | cytosol | 2.7.1.40 | WP_053980293.1 or WP_053980531.1 or WP_053981781.1 | -
Pyruvate dehydrogenase | Coenzyme A + Nicotinamide adenine dinucleotide + Pyruvate -> Acetyl-CoA + CO2 + Nicotinamide adenine dinucleotide - reduced | cytosol | 2.3.1.12 | WP_053979347.1 and WP_053981469.1 and WP_053981470.1 | -
Hexokinase (D-glucose:ATP) | ATP + D-Glucose -> ADP + D-Glucose 6-phosphate + H+ | cytosol | 2.7.1.2 | WP_053979551.1 or WP_053980728.1 or WP_053981840.1 | -
Glucose-6-phosphate isomerase | D-Glucose 6-phosphate <-> D-Fructose 6-phosphate | cytosol | 5.3.1.9 | WP_053981623.1 | -
Phosphoglycerate mutase | D-Glycerate 2-phosphate <-> 3-Phospho-D-glycerate | cytosol | 5.4.2.12 | WP_053980229.1 or WP_053980458.1 | -
Phosphoglycerate kinase | 3-Phospho-D-glycerate + ATP <-> 3-Phospho-D-glyceroyl phosphate + ADP | cytosol | 2.7.2.3 | WP_053981147.1 | -
Glyceraldehyde-3-phosphate dehydrogenase | Glyceraldehyde 3-phosphate + Nicotinamide adenine dinucleotide + Phosphate <-> 3-Phospho-D-glyceroyl phosphate + H+ + Nicotinamide adenine dinucleotide - reduced | cytosol | 1.2.1.59 | WP_053979917.1 or WP_053980862.1 | -
Glyceraldehyde-3-phosphate dehydrogenase (NAD(P)+) (phosphorylating) | 3-Phospho-D-glyceroyl phosphate + H+ + Nicotinamide adenine dinucleotide phosphate - reduced -> Glyceraldehyde 3-phosphate + Nicotinamide adenine dinucleotide phosphate + Phosphate | cytosol | 1.2.1.59 | WP_053980862.1 | -
Triose-phosphate isomerase | Dihydroxyacetone phosphate <-> Glyceraldehyde 3-phosphate | cytosol | 5.3.1.1 | WP_053980786.1 | -
1,4-alpha-glucan branching enzyme (glycogen -> bglycogen) | Glycogen -> Branching glycogen | cytosol | 2.4.1.18 | WP_053979641.1 | -
Glycogen debranching enzyme (bglycogen -> glycogen) | Branching glycogen -> Glycogen | cytosol | 2.4.1.18 | WP_053979640.1 | -
Glycogen phosphorylase | Glycogen + Phosphate -> D-Glucose 1-phosphate | cytosol | - | WP_053979639.1 | -
Glucose-1-phosphate adenylyltransferase | ATP + D-Glucose 1-phosphate + H+ -> ADPglucose + Diphosphate | cytosol | 2.7.7.27 | WP_053979638.1 | -
Glycogen synthase (ADPGlc) | ADPglucose -> ADP + Glycogen + H+ | cytosol | 2.4.1.21 | WP_053979851.1 or WP_082353892.1 | -

Genes: WP_053981854.1, WP_053979917.1, WP_053980862.1, WP_053979641.1, WP_053979639.1, WP_053979851.1, WP_082353892.1, WP_053979640.1, WP_053979638.1, WP_053979551.1, WP_053980728.1, WP_053981840.1, WP_053979347.1, WP_053981469.1, WP_053981470.1, WP_053981623.1, WP_053981147.1, WP_053980229.1, WP_053980458.1, WP_053980293.1, WP_053980531.1, WP_053981781.1, WP_053980786.1

Subsystem: Glycolysis / Gluconeogenesis